MapMan bin: Secondary metabolism > terpenoids > carotenoid biosynthesis > carotenes > lycopene beta cyclase (LCY-b)
Species: Punica granatum
Database: MapMan bin assignment (PLAZA 5.0)
Identifier: 9.1.6.1.6
Parent bin: Secondary metabolism > terpenoids > carotenoid biosynthesis > carotenes

Genes assigned to this bin (2):
- PGR031G1947
- PGR102G1868
